Pathway: Teichoic acid biosynthesis - Pseudorhodoplanes sinuspersici
KEGG pathway psin00552
Organism: Pseudorhodoplanes sinuspersici (Prokaryotes > Bacteria > Alphaproteobacteria > Pseudorhodoplanes)
Derived from the reference map by orthology, which does not show that the pathway is active here.
Class: Metabolism > Glycan biosynthesis and metabolism

[Reactions]
* di-trans,poly-cis-Undecaprenyl diphosphate => di-trans,poly-cis-Undecaprenyl phosphate. di-trans,poly-cis-Undecaprenyl diphosphate + H2O <=> di-trans,poly-cis-Undecaprenyl phosphate + Orthophosphate (R05627, EC 3.6.1.27). Catalysed by undecaprenyl-diphosphatase: CAK95_05265.
* N-Acetyl-alpha-D-glucosaminyl-diphospho-ditrans,octacis-undecaprenol + UDP-N-acetyl-D-mannosamine => N-Acetyl-beta-D-mannosaminyl-(1->4)-N-acetyl-alpha-D-glucosaminyl-diphospho-ditrans,octacis-undecaprenol. UDP-N-acetyl-D-mannosamine + N-Acetyl-alpha-D-glucosaminyl-diphospho-ditrans,octacis-undecaprenol <=> N-Acetyl-beta-D-mannosaminyl-(1->4)-N-acetyl-alpha-D-glucosaminyl-diphospho-ditrans,octacis-undecaprenol + UDP (R06129, EC 2.4.1.187). Catalysed by N-acetylglucosaminyldiphosphoundecaprenol N-acetyl-beta-D-mannosaminyltransferase: CAK95_27450.
